Organism: Thiobaca trueperi. Proteins placed by automatic annotation (unreviewed entries).

Member: 4-hydroxybenzoate polyprenyltransferase (EC 2.5.1.39). Genes: ubiA (EDC35_101299, A0A4V6P012)
  all-trans-octaprenyl diphosphate + 4-hydroxybenzoate = 4-hydroxy-3-(all-trans-octaprenyl)benzoate + diphosphate [RHEA:27782]
Member: 2-methoxy-6-polyprenyl-1,4-benzoquinol methylase (EC 2.1.1.201); demethylmenaquinone methyltransferase (EC 2.1.1.163). Genes: ubiE (EDC35_102153, A0A4V2V1X2)
  a 2-methoxy-6-(all-trans-polyprenyl)benzene-1,4-diol + S-adenosyl-L-methionine = a 5-methoxy-2-methyl-3-(all-trans-polyprenyl)benzene-1,4-diol + S-adenosyl-L-homocysteine + H(+) [RHEA:28286]
  a 2-demethylmenaquinol + S-adenosyl-L-methionine = a menaquinol + S-adenosyl-L-homocysteine + H(+) [RHEA:42640]
Member: 4-hydroxy-3-polyprenylbenzoate decarboxylase (EC 4.1.1.98). Genes: ubiD (EDC35_105275, A0A4R3MYV2)
  a 4-hydroxy-3-(all-trans-polyprenyl)benzoate + H(+) = a 2-(all-trans-polyprenyl)phenol + CO2 [RHEA:41680]
Member: 3-demethylubiquinol 3-O-methyltransferase (EC 2.1.1.64); 2-polyprenyl-6-hydroxyphenol methylase (EC 2.1.1.222). Genes: ubiG (EDC35_11113, A0A4R3MRF8), ubiG (EDC35_101410, A0A4R3N4J1)
  a 3-demethylubiquinol + S-adenosyl-L-methionine = a ubiquinol + S-adenosyl-L-homocysteine + H(+) [RHEA:44380]
  a 3-(all-trans-polyprenyl)benzene-1,2-diol + S-adenosyl-L-methionine = a 2-methoxy-6-(all-trans-polyprenyl)phenol + S-adenosyl-L-homocysteine + H(+) [RHEA:31411]
Member: 3-demethoxyubiquinol 3-hydroxylase (EC 1.14.99.60). Genes: coq7 (EDC35_11263, A0A4R3MQZ6)
  a 5-methoxy-2-methyl-3-(all-trans-polyprenyl)benzene-1,4-diol + AH2 + O2 = a 3-demethylubiquinol + A + H2O [RHEA:50908]
Other members. Genes: EDC35_10628 (A0A4R3MUU3), ubiT (EDC35_105113, A0A4R3MWF1), EDC35_10627 (A0A4R3MZC3), ubiV (EDC35_102467, A0A4R3N232), ubiB (EDC35_102155, A0A4R3N282), ubiU (EDC35_102468, A0A4R3N4G1), ubiJ (EDC35_102154, A0A4R3N6U1), ubiK (EDC35_10699, A0A4V2V193)

Pathway: ubiquinone biosynthesis (cofactor biosynthesis) in Thiobaca trueperi.
